Organism: Chlamydomonas reinhardtii
Source: MapMan bin assignment (MapMan 3, JGI v5.5)

Subgroup 1 (1):
- CHLRE_05g248550v5 (uncharacterized protein)

MapMan bin: protein > degradation > ubiquitin > E3 > RING;RNA > regulation of transcription > JUMONJI family;RNA
Parent bin: protein > degradation > ubiquitin > E3 > RING;RNA > regulation of transcription
Child terms with annotated genes: protein > degradation > ubiquitin > E3 > RING;RNA > regulation of transcription > JUMONJI family;RNA > regulation of transcription (1)
